Glyoxylate and dicarboxylate metabolism - Aquirhabdus parva
KEGG pathway mbah00630
Organism: Aquirhabdus parva (Prokaryotes > Bacteria > other Gammaproteobacteria > Aquirhabdus)
Projected from a reference pathway through KEGG orthologs, so not all of it need apply to this organism.
Class: Metabolism > Carbohydrate metabolism

Glyoxylate cycle (module M00012, complete in this genome):
Step 1: Acetyl-CoA + Oxaloacetate <=> Citrate. Citrate + CoA <=> Acetyl-CoA + H2O + Oxaloacetate (R00351, EC 2.3.3.1). Catalysed by citrate synthase: gltA (HYN46_04310).
Step 2: Citrate <=> cis-Aconitate. Citrate <=> cis-Aconitate + H2O (R01325, EC 4.2.1.3). Catalysed by aconitate hydratase: HYN46_15980; aconitate hydratase 2 / 2-methylisocitrate dehydratase: acnB (HYN46_07490).
Step 3: cis-Aconitate <=> Isocitrate. Isocitrate <=> cis-Aconitate + H2O (R01900, EC 4.2.1.3). Catalysed by aconitate hydratase: HYN46_15980; aconitate hydratase 2 / 2-methylisocitrate dehydratase: acnB.
Step 4: Isocitrate => Glyoxylate. Isocitrate <=> Succinate + Glyoxylate (R00479, EC 4.1.3.1). Catalysed by isocitrate/methylisocitrate lyase: HYN46_10205, HYN46_10210.
Step 5: Acetyl-CoA + Glyoxylate <=> (S)-Malate. (S)-Malate + CoA <=> Acetyl-CoA + H2O + Glyoxylate (R00472, EC 2.3.3.9). Catalysed by malate synthase: HYN46_07130.
Step 6: (S)-Malate <=> Oxaloacetate. (S)-Malate + NAD+ <=> Oxaloacetate + NADH + H+ (R00342, EC 1.1.1.37). Catalysed by malate dehydrogenase: HYN46_11120.

Further reactions:
- Acetyl-CoA => Acetoacetyl-CoA. 2 Acetyl-CoA <=> CoA + Acetoacetyl-CoA (R00238, EC 2.3.1.9). Catalysed by acetyl-CoA C-acetyltransferase: HYN46_13350, HYN46_01625, HYN46_08385, HYN46_08665.
- 2-Phosphoglycolate => Glycolate. 2-Phosphoglycolate + H2O <=> Glycolate + Orthophosphate (R01334, EC 3.1.3.18). Catalysed by phosphoglycolate phosphatase: HYN46_11305, HYN46_12755.
- Glycine => L-Serine. 5,10-Methylenetetrahydrofolate + Glycine + H2O <=> Tetrahydrofolate + L-Serine (R00945, EC 2.1.2.1). Catalysed by glycine hydroxymethyltransferase: HYN46_04160.
- Hydroxypyruvate => D-Glycerate. D-Glycerate + NAD+ <=> Hydroxypyruvate + NADH + H+ (R01388, EC 1.1.1.81). Catalysed by glyoxylate/hydroxypyruvate/2-ketogluconate reductase: HYN46_03715.
- Hydroxypyruvate => D-Glycerate. D-Glycerate + NADP+ <=> Hydroxypyruvate + NADPH + H+ (R01392, EC 1.1.1.79, 1.1.1.81). Catalysed by glyoxylate/hydroxypyruvate/2-ketogluconate reductase: HYN46_03715.
- Glycine => Ammonia. Glycine + Tetrahydrofolate + NAD+ <=> 5,10-Methylenetetrahydrofolate + Ammonia + CO2 + NADH + H+ (R01221, EC 1.4.1.27). Catalysed by dihydrolipoyl dehydrogenase: HYN46_10275, lpdA (HYN46_04345); glycine cleavage system H protein: gcvH (HYN46_04980).
- Glycolate <=> Glyoxylate. Glycolate + NADP+ <=> Glyoxylate + NADPH + H+ (R00465, EC 1.1.1.79). Catalysed by glyoxylate/hydroxypyruvate/2-ketogluconate reductase: HYN46_03715.
- L-Glutamate => L-Glutamine. ATP + L-Glutamate + Ammonia <=> ADP + Orthophosphate + L-Glutamine (R00253, EC 6.3.1.2). Catalysed by glutamine synthetase: glnA (HYN46_05780).
- Hydroxypyruvate <=> 2-Hydroxy-3-oxopropanoate (R01394, EC 5.3.1.22). Catalysed by hydroxypyruvate isomerase: HYN46_00780.
- Acetate => Acetyl-CoA. ATP + Acetate + CoA <=> AMP + Diphosphate + Acetyl-CoA (R00235, EC 6.2.1.1). Catalysed by acetyl-CoA synthetase: acs (HYN46_01190), acs (HYN46_10015).
- N-Formylderivatives => Formate. 10-Formyltetrahydrofolate + H2O <=> Formate + Tetrahydrofolate (R00944, EC 3.5.1.10). Catalysed by formyltetrahydrofolate deformylase: purU (HYN46_03510).

Compounds on the reference map, across all species:
Oxygen; CO2; Ammonia; Pyruvate; Acetyl-CoA; L-Glutamate; 2-Oxoglutarate; Hydrogen peroxide; Acetate; Oxaloacetate; Glycine; Succinate; Glyoxylate; Formate; L-Glutamine; L-Serine; Succinyl-CoA; Propanoyl-CoA; Glycerone phosphate; Butanoyl-CoA; (S)-Malate; Citrate; Glycolate; Hydroxypyruvate; 3-Phospho-D-glycerate; Oxalate; D-Glycerate; Glycolaldehyde; Isocitrate; Oxalyl-CoA; Acetoacetyl-CoA; cis-Aconitate; meso-Tartaric acid; 2-Phospho-D-glycerate; (S)-Methylmalonyl-CoA; Formyl-CoA; Crotonoyl-CoA; Pentanoyl-CoA; (R,R)-Tartaric acid; Dihydroxyfumarate; 2-Phosphoglycolate; 4-Hydroxy-2-oxoglutarate; 2-Hydroxy-3-oxopropanoate; D-Ribulose 1,5-bisphosphate; (R)-Methylmalonyl-CoA; Ethylene glycol; Mesaconate; 3-Ethylmalate; 3-Oxalomalate; 3-Propylmalate; Formyl phosphate; 2-Hydroxy-3-oxoadipate; 2-Hydroxy-3-oxosuccinate; trans-2,3-Epoxysuccinate; (R)-3-Hydroxybutanoyl-CoA; L-threo-3-Methylaspartate; L-Malyl-CoA; L-erythro-3-Methylmalyl-CoA; 2-Methylfumaryl-CoA; N-Formylderivatives; (2S)-Ethylmalonyl-CoA; (2S)-Methylsuccinyl-CoA; (2R)-Ethylmalonyl-CoA; D-Ribulose 1-phosphate

Modules complete in this genome:
- Glyoxylate cycle (M00012)

Related pathways:
- Glycolysis / Gluconeogenesis; Citrate cycle (TCA cycle); Pentose phosphate pathway; Ascorbate and aldarate metabolism; Fatty acid degradation; Purine metabolism; Alanine, aspartate and glutamate metabolism; Glycine, serine and threonine metabolism; Pyruvate metabolism; Carbon fixation by Calvin cycle; Vitamin B6 metabolism; Nitrogen metabolism
